Cardiac muscle contraction - Saimiri boliviensis boliviensis (Bolivian squirrel monkey)
KEGG pathway sbq04260
Organism: Saimiri boliviensis boliviensis (Bolivian squirrel monkey) (Eukaryotes > Animals > Mammals > Primates)
Derived from the reference map by orthology, which does not show that the pathway is active here.
Class: Organismal Systems > Circulatory system

Contraction of the heart is a complex process initiated by the electrical excitation of cardiac myocytes (excitation-contraction coupling, ECC). In cardiac myocytes, Ca2+ influx induced by activation of voltage-dependent L-type Ca channels (DHP receptors) upon membrane depolarization triggers the release of Ca2+ via Ca2+ release channels (ryanodine receptors) of sarcoplasmic reticulum (SR) through a Ca2+ -induced Ca release (CICR) mechanism. Ca2+ ions released via the CICR mechanism diffuse through the cytosolic space to contractile proteins to bind to troponinC resulting in the release of inhibition induced by troponinI. The Ca2+ binding to troponinC thereby triggers the sliding of thin and thick filaments, that is, the activation of a crossbridge and subsequent cardiac force development and/or cell shortening. Recovery occurs as Ca2+ is pumped out of the cell by the Na+/Ca2+ exchanger (NCX) or is returned to the sarcoplasmic reticulum (SR) by sarco(endo)plasmic Ca2+ -ATPase (SERCA) pumps on the non-junctional region of the SR.

## Interactions and regulation (reference wiring, genes placed by orthology)
  The complex of TRDN + ASPH + RYR2 binds CASQ2.
  TRDN binds HRC.
  HRC binds ATP2A3/ATP2A1/ATP2A2.
  Calcium cation binds TNNC1.
  TNNC1 binds TNNI3 and TNNT2.
  TNNI3 binds TNNT2.
  TNNI3 dissociates from ACTC1.
  TNNT2 binds TPM1 group (TPM1, TPM2, TPM3, TPM4, 101052619 [TPM3], 101052248 [TPM3], 101040194 [TPM3], 104651778 [TPM4]).
  TPM1 group binds ACTC1.
  ACTC1 binds MYH7 group (MYH7, MYH6, MYL2, MYL3, MYL4).
  Calcium cation dissociates from TNNC1.
  TNNI3 binds ACTC1.
  TNNT2 binds TNNC1.
  ACTC1 dissociates from MYH7 group.

## Genes
  CACNA1C (101040048): voltage-dependent L-type calcium channel subunit alpha-1C isoform X1 [K04850]
  CACNA1D (101043152): voltage-dependent L-type calcium channel subunit alpha-1D isoform X1 [K04851]
  CACNA1F (101034685): voltage-dependent L-type calcium channel subunit alpha-1F [K04853]
  CACNA1S (101042219): voltage-dependent L-type calcium channel subunit alpha-1S [K04857]
  CACNB1 (101048339): voltage-dependent L-type calcium channel subunit beta-1 isoform X2 [K04862]
  CACNB2 (101048438): voltage-dependent L-type calcium channel subunit beta-2 isoform X7 [K04863]
  CACNB3 (101040084): voltage-dependent L-type calcium channel subunit beta-3 isoform X2 [K04864]
  CACNB4 (101031728): voltage-dependent L-type calcium channel subunit beta-4 isoform X1 [K04865]
  CACNA2D1 (101053043): voltage-dependent calcium channel subunit alpha-2/delta-1 [K04858]
  CACNA2D2 (101041145): voltage-dependent calcium channel subunit alpha-2/delta-2 isoform X1 [K04859]
  CACNA2D3 (101040923): voltage-dependent calcium channel subunit alpha-2/delta-3 [K04860]
  CACNA2D4 (101038775): voltage-dependent calcium channel subunit alpha-2/delta-4 [K04861]
  CACNG1 (101039173): voltage-dependent calcium channel gamma-1 subunit [K04866]
  CACNG2 (101035489): voltage-dependent calcium channel gamma-2 subunit [K04867]
  CACNG3 (101040136): voltage-dependent calcium channel gamma-3 subunit [K04868]
  CACNG4 (101046332): voltage-dependent calcium channel gamma-4 subunit [K04869]
  CACNG5 (101038867): voltage-dependent calcium channel gamma-5 subunit [K04870]
  CACNG6 (101031975): voltage-dependent calcium channel gamma-6 subunit [K04871]
  CACNG7 (101032298): voltage-dependent calcium channel gamma-7 subunit [K04872]
  CACNG8 (101040452): voltage-dependent calcium channel gamma-8 subunit [K04873]
  RYR2 (101044099): ryanodine receptor 2 [K04962]
  ASPH (101045507): aspartyl/asparaginyl beta-hydroxylase isoform X1 [K00476; EC 1.14.11.16]
  CASQ2 (101040044): calsequestrin-2 [K23445]
  TRDN (101027767): triadin isoform X1 [K23449]
  HRC (101040633): sarcoplasmic reticulum histidine-rich calcium-binding protein [K23450]
  ATP2A3 (101036977): LOW QUALITY PROTEIN: sarcoplasmic/endoplasmic reticulum calcium ATPase 3 [K05853; EC 7.2.2.10]
  ATP2A1 (101049289): sarcoplasmic/endoplasmic reticulum calcium ATPase 1 [K05853; EC 7.2.2.10]
  ATP2A2 (101053869): sarcoplasmic/endoplasmic reticulum calcium ATPase 2 [K05853; EC 7.2.2.10]
  TNNC1 (101050687): troponin C, slow skeletal and cardiac muscles [K05865]
  TNNI3 (101046410): troponin I, cardiac muscle isoform X1 [K12044]
  TNNT2 (101044562): troponin T, cardiac muscle isoform X3 [K12045]
  TPM1 (101030800): tropomyosin alpha-1 chain isoform X6 [K10373]
  TPM2 (101051488): tropomyosin beta chain isoform X3 [K10374]
  101052619: tropomyosin alpha-3 chain-like isoform X1 [K09290]
  TPM3 (101038731): tropomyosin alpha-3 chain isoform X1 [K09290]
  101052248: tropomyosin alpha-3 chain-like isoform X1 [K09290]
  101040194: tropomyosin alpha-3 chain-like isoform X1 [K09290]
  TPM4 (101051580): tropomyosin alpha-4 chain isoform X1 [K10375]
  104651778: LOW QUALITY PROTEIN: tropomyosin alpha-4 chain-like [K10375]
  ACTC1 (101037742): actin, alpha cardiac muscle 1 [K12314]
  MYH7 (101027633): myosin-7 [K17751]
  MYH6 (101027939): myosin-6 [K17751]
  MYL2 (101050353): myosin regulatory light chain 2, ventricular/cardiac muscle isoform [K10351]
  MYL3 (101033364): myosin light chain 3 [K12749]
  MYL4 (101031337): myosin light chain 4 [K12750]
  101051648: ubiquinol-cytochrome c reductase iron-sulfur subunit [K00411; EC 7.1.1.8]
  CYTB (13228909): cytochrome b [K00412]
  101028265: ubiquinol-cytochrome c reductase cytochrome c1 subunit [K00413]
  101044497: cytochrome b-c1 complex subunit 1, mitochondrial [K00414]
  101027563: cytochrome b-c1 complex subunit 2, mitochondrial [K00415]
  101048570: ubiquinol-cytochrome c reductase subunit 6 [K00416]
  101033949: ubiquinol-cytochrome c reductase subunit 7 [K00417]
  101035084: ubiquinol-cytochrome c reductase subunit 8 [K00418]
  101049239: ubiquinol-cytochrome c reductase subunit 9 [K00419]
  101046568: ubiquinol-cytochrome c reductase subunit 9 [K00419]
  101029246: ubiquinol-cytochrome c reductase subunit 10 [K00420]
  COX3 (13228917): cytochrome c oxidase subunit III [K02262]
  COX1 (13228913): cytochrome c oxidase subunit I [K02256; EC 7.1.1.9]
  COX2 (13228914): cytochrome c oxidase subunit II [K02261]
  101034432: cytochrome c oxidase subunit 4 [K02263]
  101039974: cytochrome c oxidase subunit 4 [K02263]
  101040245: cytochrome c oxidase subunit 5a [K02264]
  101035543: cytochrome c oxidase subunit 5b [K02265]
  101035057: cytochrome c oxidase subunit 6a [K02266]
  104652045: cytochrome c oxidase subunit 6a [K02266]
  101046056: cytochrome c oxidase subunit 6b [K02267]
  101053685: cytochrome c oxidase subunit 6b [K02267]
  101048324: cytochrome c oxidase subunit 6b [K02267]
  104651513: cytochrome c oxidase subunit 6c [K02268]
  104653005: cytochrome c oxidase subunit 7a [K02270]
  101040014: cytochrome c oxidase subunit 7a [K02270]
  101047978: cytochrome c oxidase subunit 7a [K02270]
  101031292: cytochrome c oxidase subunit 7a [K02270]
  101052499: cytochrome c oxidase subunit 7b [K02271]
  101048999: cytochrome c oxidase subunit 7b [K02271]
  104650017: cytochrome c oxidase subunit 7c [K02272]
  101037219: cytochrome c oxidase subunit 8 [K02273]
  101045622: cytochrome c oxidase subunit 8 [K02273]
  SLC8A3 (101046902): sodium/calcium exchanger 3 isoform X1 [K05849]
  SLC8A1 (101042047): sodium/calcium exchanger 1 isoform X1 [K05849]
  SLC9A6 (101053810): sodium/hydrogen exchanger 6 [K12041]
  SLC9A7 (101036365): sodium/hydrogen exchanger 7 isoform X1 [K12041]
  ATP1A2 (101035941): sodium/potassium-transporting ATPase subunit alpha-2 [K01539; EC 7.2.2.13]
  101035314: sodium/potassium-transporting ATPase subunit alpha-4 [K01539; EC 7.2.2.13]
  ATP1A1 (101041249): sodium/potassium-transporting ATPase subunit alpha-1 [K01539; EC 7.2.2.13]
  ATP1A3 (101044048): sodium/potassium-transporting ATPase subunit alpha-3 [K01539; EC 7.2.2.13]
  ATP1B4 (101053863): protein ATP1B4 isoform X2 [K01540]
  ATP1B1 (101053320): sodium/potassium-transporting ATPase subunit beta-1 [K01540]
  ATP1B2 (101044391): sodium/potassium-transporting ATPase subunit beta-2 [K01540]
  101053553: LOW QUALITY PROTEIN: sodium/potassium-transporting ATPase subunit beta-3-like [K01540]
  ATP1B3 (101028686): sodium/potassium-transporting ATPase subunit beta-3 [K01540]
  FXYD2 (104650672): sodium/potassium-transporting ATPase subunit gamma isoform X1 [K01538]
  SLC9A1 (101042099): sodium/hydrogen exchanger 1 [K05742]

## Compounds on the reference map, across all species
Calcium cation; H+; Potassium cation; Sodium cation

## Related pathways
  Calcium signaling pathway
